One subsystem of EMBL GEMs Microscilla marina ATCC 23134, a genome-scale metabolic model of Microscilla marina ATCC 23134: 14 reactions and 10 genes.
The model file names no subsystems; reactions are grouped by the subsystem or pathway that their identifiers have in BiGG, VMH, KEGG or MetaCyc, so a group may be only a fragment of its pathway.

reaction | equation | compartment | EC | gene rule | PMID
Tetrahydrodipicolinate acetyltransferase | Acetyl-CoA + H2O + 2,3,4,5-Tetrahydrodipicolinate => CoA + N Acetyl L 2 amino 6 oxopimelate | cytosol | 2.3.1.-, 2.3.1.89 | WP_002693996.1 | -
Acetyl L L diaminopimelate aminotransferase | L-Glutamate + N Acetyl L 2 amino 6 oxopimelate => 2-Oxoglutarate + N6 Acetyl LL 2 6 diaminopimelate | cytosol | - | - | -
N6 acetyl LL 2 6 diaminoheptanedioate amidohydrolase | H2O + N6 Acetyl LL 2 6 diaminopimelate <=> LL-2,6-Diaminoheptanedioate + Acetate | cytosol | - | WP_002700087.1 | -
Arginase | L-Arginine + H2O => Urea + L Ornithine | cytosol | 3.5.3.1 | WP_002705187.1 | -
Ornithine carbamoyltransferase | Carbamoyl phosphate + L Ornithine <=> L-Citrulline + H+ + Phosphate | cytosol | 2.1.3.3 | - | -
Dihydroxy acid dehydratase  2 3 dihydroxy 3 methylpentanoate | (R)-2,3-Dihydroxy-3-methylpentanoate => H2O + R 2 Oxo 3 methylpentanoate | cytosol | - | - | -
Isoleucine dehydrogenase | H2O + L-Isoleucine + NAD+ <=> H+ + NADH + Ammonium + R 2 Oxo 3 methylpentanoate | cytosol | 1.4.1.20, 1.4.1.9 | WP_002696959.1 | -
Imidazole glycerol 3 phosphate synthase | L-Glutamine + 5-[(5-phospho-1-deoxyribulos-1-ylamino)methylideneamino]-1-(5-phosphoribosyl)imidazole-4-carboxamide => 5-Amino-1-(5-Phospho-D-ribosyl)imidazole-4-carboxamide + D-erythro-1-(Imidazol-4-yl)glycerol 3-phosphate + L-Glutamate + 2 H+ | cytosol | 2.4.2.-, 4.1.3.-, 4.3.2. | WP_002700922.1 | -
Histidinol phosphate transaminase | L-Glutamate + 3-(Imidazol-4-yl)-2-oxopropyl phosphate => 2-Oxoglutarate + H+ + L-Histidinol phosphate | cytosol | 2.6.1.9 | WP_002695700.1 | -
Imidazolonepropionase | H2O + 4-Imidazolone-5-propanoate => N-Formimidoyl-L-glutamate | cytosol | 3.5.2, 3.5.2.7 | WP_002694676.1 | -
Phosphoribosyl AMP cyclohydrolase | H+ + H2O + 1-(5-Phosphoribosyl)-AMP => 1-(5-Phosphoribosyl)-5-[(5-phosphoribosylamino)methylideneamino]imidazole-4-carboxamide | cytosol | 3.5.4.19 | WP_002704138.1 | -
Tryptophanase  L cysteine | L-Cysteine + H2O => H+ + Hydrogen sulfide + Ammonium + Pyruvate | cytosol | 4.4.1.1, 4.4.1.28, 4.4.1.8 | WP_002696830.1 | -
L methionine S oxide reductase  trdrd | Reduced thioredoxin + L Methionine S oxide => H2O + L-Methionine + Oxidized thioredoxin | cytosol | 1.8.4.13, 1.8.4.14 | WP_002699535.1 | -
L methionine S oxide reductase  H2O2 | Hydrogen peroxide + L-Methionine => H2O + L Methionine S oxide | cytosol | - | WP_002699535.1 | -

Subsystem: Amino acids and related molecules